A KEGG organism pathway
Organism: Aureispira anguillae (Prokaryotes > Bacteria > Bacteroidota > Aureispira)
Projected from a reference pathway through KEGG orthologs, so not all of it need apply to this organism.
Only part of this genome's gene assignments is listed here.

## Reactions
- L-Methionine => S-Adenosyl-L-methionine. Orthophosphate + Diphosphate + S-Adenosyl-L-methionine <=> ATP + L-Methionine + H2O (R00177, EC 2.5.1.6). Catalysed by S-adenosylmethionine synthetase: AsAng_0027220.
- cis-beta-D-Glucosyl-2-hydroxycinnamate => cis-2-Hydroxycinnamate. cis-beta-D-Glucosyl-2-hydroxycinnamate + H2O <=> cis-2-Hydroxycinnamate + D-Glucose (R04998, EC 3.2.1.21). Catalysed by beta-glucosidase: AsAng_0044040.

Name of this pathway: Biosynthesis of various plant secondary metabolites - Aureispira anguillae
KEGG pathway aup00999
Class: Metabolism > Biosynthesis of other secondary metabolites
